Lipid metabolism > glycerolipid biosynthesis > phosphatidylethanolamine > lyso-phosphatidylethanolamine acyltransferase (LPEAT)
Populus trichocarpa, MapMan bin assignment (PLAZA 5.0)

Identifier: 5.2.4.4
Parent bin: Lipid metabolism > glycerolipid biosynthesis > phosphatidylethanolamine

Genes assigned to this bin (4):
- LOC7461735 (lysophospholipid acyltransferase LPEAT2)
- LOC7483779 (lysophospholipid acyltransferase LPEAT1)
- LOC18105014 (lysophospholipid acyltransferase LPEAT1)
- LOC7464884 (lysophospholipid acyltransferase LPEAT2)
